One subsystem of KBase model GCF_000022365.1, a genome-scale metabolic model of Thermococcus gammatolerans EJ3: 4 reactions.
The model file names no subsystems; reactions are grouped by the subsystem or pathway that their identifiers have in BiGG, VMH, KEGG or MetaCyc, so a group may be only a fragment of its pathway.

1. fatty-acid-CoA thioesterase (hexadecenoate)
   H2O + Hexadecenoyl-CoA -> CoA + 2 H+ + hexadecenoate  (cytosol)

2. fatty-acid-CoA thioesterase (tetradecenoate)
   H2O + Tetradecenoyl-CoA -> CoA + 2 H+ + tetradecenoate  (cytosol)

3. acyl-[acyl-carrier-protein] synthetase  (n-C14:1), EC 6.2.1.20
   ATP + ACP + tetradecenoate -> PPi + AMP + 2 H+ + Tetradecenoyl-ACP  (cytosol)

4. fatty-acid-CoA thioesterase (octadecenoate)
   H2O + Octadecenoyl-CoA -> CoA + 2 H+ + octadecenoate  (cytosol)

Subsystem: Cell Envelope Biosynthesis